Pyrimidine salvage in Varunaivibrio sulfuroxidans TC8

Genome GCF_029318635.1 (Alphaproteobacteria); 5 of 11 orthologous groups present.

- Cdd, Cytidine deaminase (COG0295; EC 3.5.4.5): P3M64_RS04130 (WP_132937956.1, 145 aa)
  (1) cytidine + H2O + H(+) = uridine + NH4(+). (2) 2'-deoxycytidine + H2O + H(+) = 2'-deoxyuridine + NH4(+)
- Upp, Uracil phosphoribosyltransferase (COG0035; EC 2.4.2.9): P3M64_RS04110 (WP_132937960.1, 217 aa)
  UMP + diphosphate = 5-phospho-alpha-D-ribose 1-diphosphate + uracil
- Udk, Uridine kinase (COG0572; EC 2.7.1.48): P3M64_RS02640 (WP_132938221.1, 313 aa)
  (1) uridine + ATP = UMP + ADP + H(+). (2) cytidine + ATP = CMP + ADP + H(+)
- DeoA, Thymidine phosphorylase (COG0213; EC 2.4.2.4): P3M64_RS04120 (WP_132937958.1, 451 aa)
  thymidine + phosphate = 2-deoxy-alpha-D-ribose 1-phosphate + thymine
- NrdA, Ribonucleotide reductase alpha subunit (COG0209; EC 1.17.4.1): P3M64_RS01745 (WP_132939557.1, 1225 aa), P3M64_RS11945 (WP_132938493.1, 1162 aa)
  a 2'-deoxyribonucleoside 5'-diphosphate + [thioredoxin]-disulfide + H2O = a ribonucleoside 5'-diphosphate + [thioredoxin]-dithiol
Not found in this genome: SsnA (COG0402), PyrR (COG2065), NrdB (COG0208), Tdk (COG1435), Udp (COG2820), URH1 (COG1957)
